Organism: Brassica rapa
Source: MapMan bin assignment (PLAZA 5.0)

Genes assigned to this bin (2):
- BraA03t10613Z
- BraA10t43526Z

MapMan bin: Secondary metabolism > terpenoids > carotenoid biosynthesis > carotenes > lycopene epsilon cyclase (LCY-e)
Identifier: 9.1.6.1.5
Parent bin: Secondary metabolism > terpenoids > carotenoid biosynthesis > carotenes
